Organism: Coleofasciculus chthonoplastes PCC 7420. Proteins placed by automatic annotation (unreviewed entries).

Member: preQ1 synthase (EC 1.7.1.13). Genes: queF (MC7420_5387, B4VPX3)
  7-aminomethyl-7-carbaguanine + 2 NADP(+) = 7-cyano-7-carbaguanine + 2 NADPH + 3 H(+) [RHEA:13409]
Member: tRNA-guanosine(34) preQ1 transglycosylase (EC 2.4.2.29). Genes: tgt (MC7420_6075, B4VTJ0)
  7-aminomethyl-7-carbaguanine + guanosine(34) in tRNA = 7-aminomethyl-7-carbaguanosine(34) in tRNA + guanine [RHEA:24104]
Member: S-adenosylmethionine:tRNA ribosyltransferase-isomerase (EC 2.4.99.17). Genes: queA (MC7420_5351, B4VP97)
  7-aminomethyl-7-carbaguanosine(34) in tRNA + S-adenosyl-L-methionine = epoxyqueuosine(34) in tRNA + adenine + L-methionine + 2 H(+) [RHEA:32155]
Member: epoxyqueuosine reductase (EC 1.17.99.6). Genes: queG (MC7420_3083, B4VK91)
  epoxyqueuosine(34) in tRNA + AH2 = queuosine(34) in tRNA + A + H2O [RHEA:32159]

Pathway: tRNA-queuosine biosynthesis (trna modification) in Coleofasciculus chthonoplastes PCC 7420.
